IMP biosynthesis via de novo pathway in Achromobacter pestifer

Class: Purine metabolism. Proteins placed by automatic annotation (unreviewed entries).

Sub-pathway: IMP from 5-formamido-1-(5-phospho-D-ribosyl)imidazole-4-carboxamide
Step 1 of 1: IMP cyclohydrolase (EC 3.5.4.10); phosphoribosylaminoimidazolecarboxamide formyltransferase (EC 2.1.2.3). Genes: purH (LMG3431_05717, A0A6S7AWG8), purH (FOC84_07420, A0A7D4DW00)
  IMP + H2O = 5-formamido-1-(5-phospho-D-ribosyl)imidazole-4-carboxamide [RHEA:18445]
  (6R)-10-formyltetrahydrofolate + 5-amino-1-(5-phospho-beta-D-ribosyl)imidazole-4-carboxamide = 5-formamido-1-(5-phospho-D-ribosyl)imidazole-4-carboxamide + (6S)-5,6,7,8-tetrahydrofolate [RHEA:22192]

Sub-pathway: N(1)-(5-phospho-D-ribosyl)glycinamide from 5-phospho-alpha-D-ribose 1-diphosphate
Step 1 of 2: amidophosphoribosyltransferase (EC 2.4.2.14). Genes: purF (LMG3431_01100, A0A6S6YTE2), purF (FOC84_31820, A0A7D4I4T2)
  5-phospho-beta-D-ribosylamine + L-glutamate + diphosphate = 5-phospho-alpha-D-ribose 1-diphosphate + L-glutamine + H2O [RHEA:14905]
Step 2 of 2: phosphoribosylamine--glycine ligase (EC 6.3.4.13). Genes: purD (LMG3431_04391, A0A6S6ZMH4), purD (FOC84_02355, A0A7D4DV00)
  5-phospho-beta-D-ribosylamine + glycine + ATP = N(1)-(5-phospho-beta-D-ribosyl)glycinamide + ADP + phosphate + H(+) [RHEA:17453]

Sub-pathway: N(2)-formyl-N(1)-(5-phospho-D-ribosyl)glycinamide from N(1)-(5-phospho-D-ribosyl)glycinamide (10-formyl THF route)
Step 1 of 1: phosphoribosylglycinamide formyltransferase 1 (EC 2.1.2.2). Genes: purN (LMG3431_02096, A0A6S6YTY5), purN (FOC84_25485, A0A7D4IRW2)
  N(1)-(5-phospho-beta-D-ribosyl)glycinamide + (6R)-10-formyltetrahydrofolate = N(2)-formyl-N(1)-(5-phospho-beta-D-ribosyl)glycinamide + (6S)-5,6,7,8-tetrahydrofolate + H(+) [RHEA:15053]

Sub-pathway: N(2)-formyl-N(1)-(5-phospho-D-ribosyl)glycinamide from N(1)-(5-phospho-D-ribosyl)glycinamide (formate route)
Step 1 of 1: phosphoribosylglycinamide formyltransferase 2 (EC 6.3.1.21). Genes: purT (LMG3431_04845, A0A6S6ZPE0), purT (FOC84_14530, A0A7D4I045)
  N(1)-(5-phospho-beta-D-ribosyl)glycinamide + formate + ATP = N(2)-formyl-N(1)-(5-phospho-beta-D-ribosyl)glycinamide + ADP + phosphate + H(+) [RHEA:24829]

Sub-pathway: 5-amino-1-(5-phospho-D-ribosyl)imidazole from N(2)-formyl-N(1)-(5-phospho-D-ribosyl)glycinamide
Step 1 of 2: phosphoribosylformylglycinamidine synthase (EC 6.3.5.3). Genes: purL (LMG3431_02241, A0A6S6ZXI6), purL (FOC84_26245, A0A7D4E9L1)
  N(2)-formyl-N(1)-(5-phospho-beta-D-ribosyl)glycinamide + L-glutamine + ATP + H2O = 2-formamido-N(1)-(5-O-phospho-beta-D-ribosyl)acetamidine + L-glutamate + ADP + phosphate + H(+) [RHEA:17129]
Step 2 of 2: phosphoribosylformylglycinamidine cyclo-ligase (EC 6.3.3.1). Genes: purM (LMG3431_05797, A0A6S7A1D7), purM (FOC84_07840, A0A7D4E351)
  2-formamido-N(1)-(5-O-phospho-beta-D-ribosyl)acetamidine + ATP = 5-amino-1-(5-phospho-beta-D-ribosyl)imidazole + ADP + phosphate + H(+) [RHEA:23032]

Sub-pathway: 5-amino-1-(5-phospho-D-ribosyl)imidazole-4-carboxylate from 5-amino-1-(5-phospho-D-ribosyl)imidazole (N5-CAIR route)
Step 1 of 2: 5-(carboxyamino)imidazole ribonucleotide synthase (EC 6.3.4.18). Genes: purK (LMG3431_06082, A0A6S7BFX0), purK (FOC84_20685, A0A7D4IA37)
  5-amino-1-(5-phospho-beta-D-ribosyl)imidazole + hydrogencarbonate + ATP = 5-carboxyamino-1-(5-phospho-D-ribosyl)imidazole + ADP + phosphate + 2 H(+) [RHEA:19317]
Step 2 of 2: 5-(carboxyamino)imidazole ribonucleotide mutase (EC 5.4.99.18). Genes: purE (LMG3431_06083, A0A6S7B111), purE (FOC84_20680, A0A7D4I0L8)
  5-carboxyamino-1-(5-phospho-D-ribosyl)imidazole + H(+) = 5-amino-1-(5-phospho-D-ribosyl)imidazole-4-carboxylate [RHEA:13193]

Sub-pathway: 5-amino-1-(5-phospho-D-ribosyl)imidazole-4-carboxamide from 5-amino-1-(5-phospho-D-ribosyl)imidazole-4-carboxylate
Step 1 of 2: phosphoribosylaminoimidazolesuccinocarboxamide synthase (EC 6.3.2.6). Genes: purC (LMG3431_06086, A0A6S7A4F4), purC (FOC84_20665, A0A7D4I1J5)
  5-amino-1-(5-phospho-D-ribosyl)imidazole-4-carboxylate + L-aspartate + ATP = (2S)-2-[5-amino-1-(5-phospho-beta-D-ribosyl)imidazole-4-carboxamido]succinate + ADP + phosphate + 2 H(+) [RHEA:22628]
Step 2 of 2: adenylosuccinate lyase (EC 4.3.2.2). Genes: purB_2 (LMG3431_05449, A0A6S7ASP6)
  N(6)-(1,2-dicarboxyethyl)-AMP = fumarate + AMP [RHEA:16853]
  (2S)-2-[5-amino-1-(5-phospho-beta-D-ribosyl)imidazole-4-carboxamido]succinate = 5-amino-1-(5-phospho-beta-D-ribosyl)imidazole-4-carboxamide + fumarate [RHEA:23920]
Step 2 of 2: adenylosuccinate lyase (EC 4.3.2.2). Genes: purB (FOC84_02955, A0A7D4DW15)
  (2S)-2-[5-amino-1-(5-phospho-beta-D-ribosyl)imidazole-4-carboxamido]succinate = 5-amino-1-(5-phospho-beta-D-ribosyl)imidazole-4-carboxamide + fumarate [RHEA:23920]
  N(6)-(1,2-dicarboxyethyl)-AMP = fumarate + AMP [RHEA:16853]

Sub-pathway: formate from 10-formyl-5,6,7,8-tetrahydrofolate
Step 1 of 1: formyltetrahydrofolate deformylase (EC 3.5.1.10). Genes: purU (LMG3431_05783, A0A6S7A855), purU (FOC84_07760, A0A7D4E307)
  (6R)-10-formyltetrahydrofolate + H2O = (6S)-5,6,7,8-tetrahydrofolate + formate + H(+) [RHEA:19833]

Not placed at a step:
Other members. Genes: purB_1 (LMG3431_03009, A0A6S6Z7J1)
